Ethanolamine degradation in Dinghuibacter silviterrae

Class: Amine and polyamine degradation. Proteins placed by automatic annotation (unreviewed entries).

Member: ethanolamine ammonia-lyase (EC 4.3.1.7). Genes: eutB (EDB95_3940, A0A4R8DFB5), eutC (EDB95_3939, A0A4R8DG79)
  ethanolamine = acetaldehyde + NH4(+) [RHEA:15313]
